Cholesterol biosynthesis in Glossina pallidipes

Class: Steroid biosynthesis. Proteins placed by automatic annotation (unreviewed entries).

Member: diphosphomevalonate decarboxylase (EC 4.1.1.33). Genes: GPAI036296 (A0A1B0A725)
  (R)-5-diphosphomevalonate + ATP = isopentenyl diphosphate + ADP + CO2 + phosphate [RHEA:23732]
